AGORA2 Paracoccus yeei ATCC BAA 599: CoA synthesis
Organism: Paracoccus yeei ATCC BAA 599
11 reactions and 10 genes.
Reactions are grouped by the subsystem they have in other AGORA2 strains.

1. acyl-carrier protein synthase, EC 2.7.8.7
   apoprotein + CoA -> acyl carrier protein + H+ + adenosine 3,5-bismonophosphate(4-)  (cytoplasm)
   Genes: g.242186.CDS.1033 or g.242186.CDS.3464
   MetaNetX MNXR81542

2. 2 dehydropantoate formaldehyde lyase 3 methyl 2 oxobutanoate forming
   2-Dehydropantoate <-> 3-methyl-2-oxobutanoate + formaldehyde  (cytoplasm)
   Genes: g.242186.CDS.1927
   MetaNetX MNXR7147

3. 3-methyl-2-oxobutanoate hydroxymethyltransferase, EC 2.1.2.11
   3-methyl-2-oxobutanoate + H2O + 5,10-Methylenetetrahydrofolate -> 2-Dehydropantoate + 5,6,7,8-Tetrahydrofolate  (cytoplasm)
   Genes: g.242186.CDS.1074 or g.242186.CDS.1927
   MetaNetX MNXR3626

4. 2 dehydropantoate 2 reductase, EC 1.1.1.169
   2-Dehydropantoate + H+ + NADPH <-> NADP+ + (R)-Pantoate  (cytoplasm)
   Genes: g.242186.CDS.1783
   MetaNetX MNXR1788

5. pantothenate synthase, EC 6.3.2.1
   beta-alanine + ATP + (R)-Pantoate -> AMP + H+ + (R)-Pantothenate + Diphosphate  (cytoplasm)
   Genes: g.242186.CDS.1036
   MetaNetX MNXR4088

6. Pantothenate Kinase, EC 2.7.1.33
   ATP + (R)-Pantothenate -> D-4-Phosphopantothenate + ADP + H+  (cytoplasm)
   Genes: g.242186.CDS.160
   Rhea 16376; KEGG R03018; MetaNetX MNXR103050

7. Phosphopantothenate-Cysteine Ligase, EC 6.3.2.-, 6.3.2.5
   D-4-Phosphopantothenate + ATP + L-cysteine -> N-((R)-4-Phosphopantothenoyl)-L-cysteine + AMP + H+ + Diphosphate  (cytoplasm)
   Genes: g.242186.CDS.95
   Rhea 25159; KEGG R04230; MetaNetX MNXR103120

8. Phosphopantothenoylcysteine Decarboxylase, EC 4.1.1.36
   N-((R)-4-Phosphopantothenoyl)-L-cysteine + H+ -> CO2 + Pantetheine 4-phosphate  (cytoplasm)
   Genes: g.242186.CDS.95 and g.242186.CDS.95
   Rhea 16796; KEGG R03269; MetaNetX MNXR103098

9. Phosphopantetheine Adenylyltransferase (Ec 2.7.7.3)
   ATP + H+ + Pantetheine 4-phosphate -> Dephospho-CoA + Diphosphate  (cytoplasm)
   Genes: g.242186.CDS.266
   MetaNetX MNXR4514

10. Dephospho Coenzyme A Kinase, EC 2.7.1.24
   ATP + Dephospho-CoA -> ADP + CoA + H+  (cytoplasm)
   Genes: g.242186.CDS.3574
   Rhea 18248; KEGG R00130; MetaNetX MNXR97762

11. (R)-4-Phosphopantothenate:L-Cysteine Ligase Ec:6.3.2.5
   D-4-Phosphopantothenate + CTP + L-cysteine -> N-((R)-4-Phosphopantothenoyl)-L-cysteine + CMP + H+ + Diphosphate  (cytoplasm)
   Genes: g.242186.CDS.95
   MetaNetX MNXR4400

Genes: g.242186.CDS.1927, g.242186.CDS.1033, g.242186.CDS.3464, g.242186.CDS.3574, g.242186.CDS.1783, g.242186.CDS.1074, g.242186.CDS.1036, g.242186.CDS.160, g.242186.CDS.95, g.242186.CDS.266